Pathway: Photosynthesis - antenna proteins - Panicum virgatum (switchgrass)
KEGG pathway pvir00196
Organism: Panicum virgatum (switchgrass) (Eukaryotes > Plants > Monocots > Grass family)
The steps and any description are KEGG's general ones. This genome's genes are matched to them by orthology.
Class: Metabolism > Energy metabolism

## Genes
- 120670823: chlorophyll a-b binding protein 1B-21 [K08907]
- 120703259: chlorophyll a-b binding protein 1B-21 [K08907]
- 120660770: photosystem I chlorophyll a/b-binding protein 6 [K08908]
- 120661777: photosystem I chlorophyll a/b-binding protein 2 [K08908]
- 120692660: photosystem I chlorophyll a/b-binding protein 2 [K08908]
- 120679863: photosystem I chlorophyll a/b-binding protein 6 [K08908]
- 120703896: chlorophyll a-b binding protein 8 [K08909]
- 120669722: chlorophyll a-b binding protein 8 [K08909]
- 120678738: chlorophyll a-b binding protein P4 [K08910]
- 120712442: chlorophyll a-b binding protein P4 [K08910]
- 120642807: photosystem I chlorophyll a/b-binding protein 5 [K08911]
- 120653855: photosystem I chlorophyll a/b-binding protein 5 [K08911]
- 120686224: chlorophyll a-b binding protein 1 [K08912]
- 120672986: chlorophyll a-b binding protein of LHCII type 1-like [K08912]
- 120658386: chlorophyll a-b binding protein 1 [K08912]
- 120707303: chlorophyll a-b binding protein of LHCII type 1-like [K08912]
- 120707865: chlorophyll a-b binding protein of LHCII type 1-like [K08912]
- 120664618: chlorophyll a-b binding protein M9 [K08912]
- 120697823: chlorophyll a-b binding protein M9 [K08912]
- 120688239: chlorophyll a-b binding protein 5 [K08913]
- 120650439: chlorophyll a-b binding protein 5 [K08913]
- 120661680: chlorophyll a-b binding protein of LHCII type III [K08914]
- 120691420: chlorophyll a-b binding protein of LHCII type III [K08914]
- 120661667: chlorophyll a-b binding protein CP29.1 [K08915]
- 120691291: chlorophyll a-b binding protein CP29.1 [K08915]
- 120686583: chlorophyll a-b binding protein CP26 [K08916]
- 120643974: chlorophyll a-b binding protein CP26 [K08916]
- 120642273: chlorophyll a-b binding protein CP24 10B [K08917]
- 120681940: chlorophyll a-b binding protein CP24 10B [K08917]
- 120674505: chlorophyll a-b binding protein 7 [K14172]
- 120660267: chlorophyll a-b binding protein 7 [K14172]
